5-phospho-alpha-D-ribose 1-diphosphate biosynthesis in Seleniivibrio woodruffii

Class: Metabolic intermediate biosynthesis. Proteins placed by automatic annotation (unreviewed entries).

Sub-pathway: 5-phospho-alpha-D-ribose 1-diphosphate from D-ribose 5-phosphate (route I)
Step 1 of 1: ribose-phosphate diphosphokinase (EC 2.7.6.1). Genes: prs (C8D98_0592, A0A4R1KC43)
  D-ribose 5-phosphate + ATP = 5-phospho-alpha-D-ribose 1-diphosphate + AMP + H(+) [RHEA:15609]
